Glycerol degradation via glycerol kinase pathway in Mucilaginibacter mallensis

Class: Polyol metabolism. Proteins placed by automatic annotation (unreviewed entries).

Sub-pathway: sn-glycerol 3-phosphate from glycerol
Step 1 of 1: glycerol kinase (EC 2.7.1.30). Genes: glpK (SAMN05216490_3149, A0A1H1ZLX5)
  glycerol + ATP = sn-glycerol 3-phosphate + ADP + H(+) [RHEA:21644]
